Organism: Entamoeba dispar SAW760. Proteins placed by automatic annotation (unreviewed entries).

Other members. Genes: EDI_242810 (B0EK63)

Pathway: hydrogen sulfide biosynthesis (sulfur metabolism) in Entamoeba dispar SAW760.
